Mythimna unipuncta granulovirus
===============================

Carbohydrate-active enzymes of this genome, by CAZy family (locus or protein name [GenBank protein]).
Taxonomy ID: 1136024
Lineage: Viruses; Viruses incertae sedis; Naldaviricetes; Lefavirales; Baculoviridae; Betabaculovirus; Betabaculovirus altermyunipunctae
GlycosylTransferases (GT) in 1 proteins; Polysaccharide Lyases (PL) in 1 proteins; Carbohydrate-Binding Modules (CBM) in 1 proteins

GT8 (1): P13 [AQQ80309.1]
PL23 (1): ODV-E66 [AQQ80400.1]
CBM14 (1): ORF80 [AQQ80347.1]